Clavibacter nebraskensis CN11
=============================

Carbohydrate-active enzymes of this genome, by CAZy family (locus or protein name [GenBank protein]).
Taxonomy ID: 31963
Lineage: cellular organisms; Bacteria; Bacillati; Actinomycetota; Actinomycetes; Micrococcales; Microbacteriaceae; Clavibacter
Glycoside Hydrolases (GH) in 46 proteins; GlycosylTransferases (GT) in 49 proteins; Polysaccharide Lyases (PL) in 3 proteins; Carbohydrate Esterases (CE) in 6 proteins; Carbohydrate-Binding Modules (CBM) in 9 proteins

GH1 (2): V4D16_11110 [XTK51623.1]; V4D16_04215 [XTK53099.1]
GH2 (3): V4D16_00640 [XTK52415.1]; V4D16_10450 [XTK51495.1]; V4D16_01605 [XTK52601.1]
GH3 (3): V4D16_05020 [XTK53252.1]; V4D16_01275 (fragment) [XTK53747.1]; V4D16_04550 [XTK53161.1]
GH4 (1): V4D16_01570 [XTK52594.1]
GH5+CBM2 (1): V4D16_11950 [XTK51782.1]
GH10 (2): V4D16_03940 [XTK53048.1]; V4D16_08290 [XTK51081.1]
GH13 (8): V4D16_07030 (TreY) [XTK53634.1]; V4D16_11755 (TreS) [XTK51745.1]; V4D16_07025 (TreZ) [XTK53633.1]; V4D16_08495 (TreS) [XTK51120.1]; V4D16_06850 [XTK53598.1]; V4D16_13785 [XTK52120.1]; V4D16_12410 [XTK51866.1]; V4D16_02385 [XTK52749.1]
GH15 (2): V4D16_05185 [XTK53284.1]; V4D16_03965 [XTK53053.1]
GH18 (1): V4D16_00415 [XTK52372.1]
GH26 (3): V4D16_13260 [XTK52026.1]; V4D16_13265 [XTK52027.1]; V4D16_11130 (OpgC) [XTK51627.1]
GH28 (1): V4D16_14175 [XTK52193.1]
GH32 (4): V4D16_01800 [XTK52639.1]; V4D16_01830 [XTK52644.1]; V4D16_02870 [XTK52841.1]; V4D16_01805 [XTK52640.1]
GH35 (1): V4D16_13305 [XTK52035.1]
GH36 (1): V4D16_01405 [XTK52562.1]
GH38 (2): V4D16_06145 [XTK53464.1]; V4D16_01565 [XTK52593.1]
GH51 (1): V4D16_01350 [XTK52552.1]
GH68 (1): V4D16_02875 [XTK52842.1]
GH114 (1): V4D16_02050 [XTK52687.1]
GH127 (1): V4D16_03755 [XTK53011.1]
GHnc (1): V4D16_01505 [XTK52581.1]
GT1 (4): V4D16_01375 [XTK52557.1]; V4D16_02180 [XTK52713.1]; V4D16_00810 [XTK52448.1]; V4D16_01785 [XTK52636.1]
GT2 (13): V4D16_11145 [XTK51630.1]; V4D16_04920 [XTK53233.1]; V4D16_04895 [XTK53228.1]; V4D16_11335 [XTK51666.1]; V4D16_06240 [XTK53483.1]; V4D16_11460 [XTK51690.1]; V4D16_14145 [XTK52187.1]; V4D16_10285 [XTK51462.1]; V4D16_04905 [XTK53230.1]; V4D16_04890 [XTK53227.1]; V4D16_06595 [XTK53697.1]; V4D16_07940 (fragment) [XTK51013.1]; V4D16_04910 [XTK53231.1]
GT2+GT2 (1): V4D16_03925 [XTK53045.1]
GT4 (13): V4D16_07915 [XTK51008.1]; V4D16_03895 [XTK53039.1]; V4D16_03325 [XTK52929.1]; V4D16_08485 [XTK51118.1]; V4D16_07890 [XTK51004.1]; V4D16_08515 (GlgA) [XTK51124.1]; V4D16_04845 [XTK53218.1]; V4D16_02175 [XTK52712.1]; V4D16_13245 [XTK52023.1]; V4D16_14595 [XTK52273.1]; V4D16_04680 [XTK53187.1]; V4D16_03330 [XTK52930.1]; V4D16_03885 [XTK53037.1]
GT9 (3): V4D16_13185 [XTK52013.1]; V4D16_13275 [XTK52029.1]; V4D16_13235 [XTK53727.1]
GT20 (1): V4D16_05250 [XTK53296.1]
GT28 (1): V4D16_09235 (MurG) [XTK51261.1]
GT35 (1): V4D16_06855 (GlgP) [XTK53599.1]
GT39 (1): V4D16_11770 [XTK51748.1]
GT51 (2): V4D16_04385 [XTK53131.1]; V4D16_04405 [XTK53134.1]
GT94 (1): V4D16_03930 [XTK53046.1]
GT119 (2): V4D16_00105 [XTK52314.1]; V4D16_09240 (FtsW) [XTK51262.1]
GTnc (6): V4D16_04965 [XTK53242.1]; V4D16_06250 [XTK53485.1]; V4D16_07930 [XTK51011.1]; V4D16_13240 [XTK52022.1]; V4D16_03510 [XTK52964.1]; V4D16_02525 [XTK52775.1]
PL1 (1): V4D16_13280 [XTK52030.1]
PLnc (2): V4D16_03870 (fragment) [XTK53034.1]; V4D16_03865 [XTK53033.1]
CE7 (1): V4D16_00830 [XTK52452.1]
CE8+CE8+CE8 (2): V4D16_01210 (fragment) [XTK52525.1]; V4D16_01215 [XTK52526.1]
CE9 (1): V4D16_10560 (NagA) [XTK51517.1]
CE14 (2): V4D16_11075 (McA) [XTK51616.1]; V4D16_10780 [XTK51561.1]
CBM2+CBM63 (1): V4D16_00725 [XTK52432.1]
CBM22+GH10 (1): V4D16_08295 [XTK51082.1]
CBM48+GH13 (4): V4D16_06845 (GlgB) [XTK53597.1]; V4D16_07035 (GlgX) [XTK53635.1]; V4D16_03585 (GlgX) [XTK52979.1]; V4D16_06865 [XTK53601.1]
CBM50+CBM50+CBM50+GH184 (1): V4D16_09300 [XTK51274.1]